EMBL GEMs Streptacidiphilus albus JL83: Nucleotide Salvage Pathway
Organism: Streptacidiphilus albus JL83
83 reactions and 65 genes.
The model file names no subsystems; reactions are grouped by the subsystem or pathway that their identifiers have in BiGG, VMH, KEGG or MetaCyc, so a group may be only a fragment of its pathway.

1. Adenosine deaminase (ADA), EC 3.5.4.4
   Adenosine + H+ + H2O -> Inosine + Ammonium  (cytosol)
   Genes: WP_034089790.1 or WP_034089952.1 or WP_042436908.1

2. Inosine hydrolase (INSH), EC 3.2.2.8
   H2O + Inosine -> Hypoxanthine + D-Ribose  (cytosol)
   Genes: WP_052069104.1

3. Hypoxanthine dehydrogenase (HXAND), EC 1.17.1.4
   H2O + Hypoxanthine + NAD+ -> H+ + NADH + Xanthine  (cytosol)
   Genes: WP_034087516.1 or WP_042440252.1

4. Purine-nucleoside phosphorylase (Xanthosine) (PUNP7), EC 2.4.2.1
   Phosphate + Xanthosine <-> Alpha-D-Ribose 1-phosphate + Xanthine  (cytosol)
   Genes: WP_034093077.1

5. Purine-nucleoside phosphorylase (Adenosine) (PUNP1), EC 2.4.2.1
   Adenosine + Phosphate <-> Adenine + Alpha-D-Ribose 1-phosphate  (cytosol)
   Genes: WP_034093077.1

6. Adenine phosphoribosyltransferase (ADPT), EC 2.4.2.8
   Adenine + 5-Phospho-alpha-D-ribose 1-diphosphate -> AMP + Diphosphate  (cytosol)
   Genes: WP_034094476.1

7. Purine-nucleoside phosphorylase (Deoxyadenosine) (PUNP2), EC 2.4.2.1
   Deoxyadenosine + Phosphate <-> 2-Deoxy-D-ribose 1-phosphate + Adenine  (cytosol)
   Genes: WP_034093077.1

8. Purine-nucleoside phosphorylase (Deoxyguanosine) (PUNP4), EC 2.4.2.4
   Deoxyguanosine + Phosphate <-> 2-Deoxy-D-ribose 1-phosphate + Guanine  (cytosol)
   Genes: WP_034093077.1

9. Purine-nucleoside phosphorylase (Deoxyinosine) (PUNP6), EC 2.4.2.4
   Deoxyinosine + Phosphate <-> 2-Deoxy-D-ribose 1-phosphate + Hypoxanthine  (cytosol)
   Genes: WP_034093077.1

10. Thymidine phosphorylase (TMDPP), EC 2.4.2.4
   Phosphate + Thymidine <-> 2-Deoxy-D-ribose 1-phosphate + Thymine  (cytosol)
   Genes: WP_034093746.1

11. Hypoxanthine phosphoribosyltransferase (Hypoxanthine) (HXPRT), EC 2.4.2.8
   Hypoxanthine + 5-Phospho-alpha-D-ribose 1-diphosphate -> IMP + Diphosphate  (cytosol)
   Genes: WP_042438291.1

12. Purine-nucleoside phosphorylase (Inosine) (PUNP5), EC 2.4.2.15
   Inosine + Phosphate <-> Hypoxanthine + Alpha-D-Ribose 1-phosphate  (cytosol)
   Genes: WP_034093077.1

13. Purine-nucleoside phosphorylase (Guanosine) (PUNP3), EC 2.4.2.15
   Guanosine + Phosphate <-> Guanine + Alpha-D-Ribose 1-phosphate  (cytosol)
   Genes: WP_034093077.1

14. Guanine deaminase (GUAD), EC 3.5.4.3
   Guanine + H+ + H2O -> Ammonium + Xanthine  (cytosol)
   Genes: WP_034086900.1

15. Xanthine dehydrogenase (XAND), EC 1.17.1.4
   H2O + NAD+ + Xanthine -> H+ + NADH + Urate  (cytosol)
   Genes: WP_034087516.1 or WP_042440252.1 or WP_081982464.1

16. Guanine phosphoribosyltransferase (GUAPRT), EC 2.4.2.8
   Guanine + 5-Phospho-alpha-D-ribose 1-diphosphate -> GMP + Diphosphate  (cytosol)
   Genes: WP_034094476.1

17. Guanylate kinase (GMP:ATP) (GK1), EC 2.7.4.8
   ATP + GMP <-> ADP + GDP  (cytosol)
   Genes: WP_034087644.1

18. Adenylate kinase (ADK1), EC 2.7.4.3
   AMP + ATP <-> 2 ADP  (cytosol)
   Genes: WP_034088288.1 or WP_034089825.1

19. Adentylate kinase (GTP) (ADK3), EC 2.7.4.4
   AMP + GTP <-> ADP + GDP  (cytosol)
   Genes: WP_034088288.1 or WP_034089825.1

20. Adenylate cyclase (ADNCYC), EC 4.6.1.1
   ATP -> CAMP + Diphosphate  (cytosol)
   Genes: WP_034090597.1 or WP_034091657.1 or WP_081982889.1 or WP_081983287.1

21. 3',5'-cyclic-nucleotide phosphodiesterase (PDE1), EC 3.1.4.53
   CAMP + H2O -> AMP + H+  (cytosol)
   Genes: WP_034090585.1

22. Adenosine kinase (ADNK1), EC 2.7.1.74
   Adenosine + ATP -> ADP + AMP + H+  (cytosol)
   Genes: WP_034087895.1 or WP_034089825.1

23. Ap4A synthetase (AP4AS), EC 2.7.7
   2 ATP + H+ -> P1,P4-Bis(5'-adenosyl) tetraphosphate + Diphosphate  (cytosol)
   Genes: WP_081982421.1

24. Ap4A hydrolase (AP4AH), EC 3.6.1.41
   P1,P4-Bis(5'-adenosyl) tetraphosphate + H2O -> 2 ADP + 2 H+  (cytosol)
   Genes: WP_034090327.1

25. ATP amine hydrolysis (spontaneous) (ATPHs), EC 3.5.4.18
   ATP + H+ + H2O -> ITP + Ammonium  (cytosol)
   Genes: none (spontaneous)

26. Adentylate kinase (ITP) (ADK4)
   AMP + ITP <-> ADP + IDP  (cytosol)
   Genes: WP_034088288.1 or WP_034089825.1

27. Nucleoside-triphosphatase (ITP) (NTP10), EC 3.6.1.5
   H2O + ITP -> H+ + IDP + Phosphate  (cytosol)
   Genes: WP_034088599.1 or WP_042437677.1

28. Nucleoside triphosphate pyrophosphorylase (itp) (NTPP9), EC 3.6.1.8
   H2O + ITP -> H+ + IMP + Diphosphate  (cytosol)
   Genes: WP_034088474.1 or WP_034088787.1

29. Cytosine deaminase (CSND), EC 3.5.4.1
   Cytosine + H+ + H2O -> Ammonium + Uracil  (cytosol)
   Genes: WP_034088974.1 or WP_034091383.1 or WP_042437249.1 or WP_052069611.1

30. Uracil phosphoribosyltransferase (UPPRT), EC 2.4.2.9
   5-Phospho-alpha-D-ribose 1-diphosphate + Uracil -> Diphosphate + UMP  (cytosol)
   Genes: WP_034089522.1 or WP_081983232.1

31. 5'-nucleotidase (UMP) (NTD2), EC 3.1.3.5
   H2O + UMP -> Phosphate + Uridine  (cytosol)
   Genes: WP_034088586.1 or WP_034090097.1 or WP_081982296.1

32. Uridine kinase  ATPUridine (URIK1), EC 2.7.1.48
   ATP + Uridine -> ADP + H+ + UMP  (cytosol)
   Genes: WP_034093683.1

33. UMP kinase (UMPK), EC 2.7.4.4
   ATP + UMP <-> ADP + UDP  (cytosol)
   Genes: WP_034093882.1 or WP_081983431.1

34. Uridine kinase (GTP:Uridine) (URIK2), EC 2.7.1.48
   GTP + Uridine -> GDP + H+ + UMP  (cytosol)
   Genes: WP_034093683.1

35. Cytidine deaminase (CYTD), EC 3.5.4.5
   Cytidine + H+ + H2O -> Ammonium + Uridine  (cytosol)
   Genes: WP_081983367.1

36. ATP:cytidine 5'-phosphotransferase (CYTDK1), EC 2.7.1.48
   ATP + Cytidine -> ADP + CMP + H+  (cytosol)
   Genes: WP_034093683.1

37. Cytidine kinase (GTP) (CYTDK2), EC 2.7.1.48
   Cytidine + GTP -> CMP + GDP + H+  (cytosol)
   Genes: WP_034093683.1

38. Cytidylate kinase (CMP) (CYTK1), EC 2.7.4.25
   ATP + CMP <-> ADP + CDP  (cytosol)
   Genes: WP_081983431.1

39. Nucleoside-diphosphate kinase (ATP:CDP) (NDPK3), EC 2.7.4.6
   ATP + CDP <-> ADP + CTP  (cytosol)
   Genes: WP_034088202.1

40. Nucleoside-triphosphatase (CTP) (NTP5), EC 3.6.1.5
   CTP + H2O -> CDP + H+ + Phosphate  (cytosol)
   Genes: WP_034088599.1 or WP_042437677.1

41. Ribonucleoside-diphosphate reductase (CDP) (RNDR3), EC 1.17.4.1
   CDP + Reduced thioredoxin -> DCDP + H2O + Oxidized thioredoxin  (cytosol)
   Genes: WP_034089359.1 or WP_034090263.1 or (WP_034088582.1 and WP_034093078.1)

42. Cytidylate kinase (dCMP) (CYTK2), EC 2.7.4.25
   ATP + DCMP <-> ADP + DCDP  (cytosol)
   Genes: WP_081983431.1

43. Nucleoside-diphosphate kinase (ATP:dCDP) (NDPK7), EC 2.7.4.6
   ATP + DCDP <-> ADP + DCTP  (cytosol)
   Genes: WP_034088202.1

44. DCTP deaminase (DCTPD), EC 3.5.4.13
   DCTP + H+ + H2O -> DUTP + Ammonium  (cytosol)
   Genes: WP_034089318.1

45. DUTP diphosphatase (DUTPDP), EC 3.6.1.23
   DUTP + H2O -> DUMP + H+ + Diphosphate  (cytosol)
   Genes: WP_034088787.1 or WP_034090308.1 or WP_042437621.1

46. 5'-nucleotidase (dUMP) (NTD1), EC 3.1.3.89
   DUMP + H2O -> Deoxyuridine + Phosphate  (cytosol)
   Genes: WP_034088586.1 or WP_034090097.1 or WP_081982296.1

47. Deoxyuridine kinase (ATP:Deoxyuridine) (DURIK1), EC 2.7.1.21
   ATP + Deoxyuridine -> ADP + DUMP + H+  (cytosol)

48. Thymidylate synthase (TMDS), EC 2.1.1.45
   DUMP + 5,10-Methylenetetrahydrofolate -> 7,8-Dihydrofolate + DTMP  (cytosol)
   Genes: WP_034089406.1

49. DTMP kinase (DTMPK), EC 2.7.4.9
   ATP + DTMP <-> ADP + DTDP  (cytosol)
   Genes: WP_034089609.1

50. Nucleoside-diphosphate kinase (ATP:dTDP) (NDPK4), EC 2.7.4.6
   ATP + DTDP <-> ADP + DTTP  (cytosol)
   Genes: WP_034088202.1

51. Nucleoside triphosphate pyrophosphorylase (dttp) (NTPP7), EC 3.6.1.19
   DTTP + H2O -> DTMP + H+ + Diphosphate  (cytosol)
   Genes: WP_034088787.1 or WP_042437621.1

52. 5'-nucleotidase (dTMP) (NTD5), EC 3.1.3.89
   DTMP + H2O -> Phosphate + Thymidine  (cytosol)
   Genes: WP_034088586.1 or WP_034090097.1 or WP_081982296.1

53. Nucleoside-diphosphate kinase (ATP:dUDP) (NDPK6), EC 2.7.4.6
   ATP + DUDP <-> ADP + DUTP  (cytosol)
   Genes: WP_034088202.1

54. Nucleoside triphosphate pyrophosphorylase (dctp) (NTPP3), EC 3.6.1.65
   DCTP + H2O -> DCMP + H+ + Diphosphate  (cytosol)
   Genes: WP_034088668.1 or WP_034088787.1 or WP_042437621.1

55. Nucleoside triphosphate pyrophosphorylase (ctp) (NTPP4), EC 3.6.1.8
   CTP + H2O -> CMP + H+ + Diphosphate  (cytosol)
   Genes: WP_034088668.1 or WP_034088787.1

56. Deoxyadenosine deaminase (DADA), EC 3.5.4.4
   Deoxyadenosine + H+ + H2O -> Deoxyinosine + Ammonium  (cytosol)
   Genes: WP_034089952.1 or WP_042436908.1

57. Diguanylate cyclase (DGUNC)
   2 GTP -> 2 Diphosphate + Cyclic diguanosine monophosphate  (cytosol)
   Genes: WP_034089423.1 or WP_034089902.1 or WP_034090279.1 or WP_034092565.1 or WP_034093009.1 or WP_052070032.1 or WP_081983286.1 or WP_081983358.1

58. GTP diphosphohydrolase (GTPH1), EC 3.6.1.5
   GTP + 2 H2O -> GMP + 2 H+ + 2 Phosphate  (cytosol)
   Genes: WP_034091224.1

59. GTP amine hydrolysis (spontaneous) (GTPHs)
   GTP + H+ + H2O -> Ammonium + XTP  (cytosol)
   Genes: none (spontaneous)

60. Nucleoside triphosphate pyrophosphorylase (xtp) (NTPP11), EC 3.6.1.66
   H2O + XTP -> H+ + Diphosphate + Xanthosine 5'-phosphate  (cytosol)
   Genes: WP_034088474.1

61. Guanylate cyclase (GUACYC), EC 4.6.1.2
   GTP -> 3',5'-Cyclic GMP + Diphosphate  (cytosol)
   Genes: WP_034090597.1

62. 3',5'-cyclic-nucleotide phosphodiesterase (PDE4), EC 3.1.4.35
   3',5'-Cyclic GMP + H2O -> GMP + H+  (cytosol)
   Genes: WP_034090585.1

63. Linear diguanylate phosphodiesterase (LDGUNPD)
   H2O + 5-Phosphoguanylyl(3->5)guanosine -> 2 GMP + H+  (cytosol)

64. Nucleoside-diphosphate kinase (ATP:GDP) (NDPK1), EC 2.7.4.6
   ATP + GDP <-> ADP + GTP  (cytosol)
   Genes: WP_034088202.1

65. Nucleoside-diphosphate kinase (ATP:UDP) (NDPK2), EC 2.7.4.6
   ATP + UDP <-> ADP + UTP  (cytosol)
   Genes: WP_034088202.1

66. Nucleoside triphosphate pyrophosphorylase (utp) (NTPP8), EC 3.6.1.8
   H2O + UTP -> H+ + Diphosphate + UMP  (cytosol)
   Genes: WP_034088787.1

67. Nicotinate-nucleotide adenylyltransferase (NNATr), EC 2.7.7.18
   ATP + H+ + Nicotinate D-ribonucleotide <-> Deamino-NAD+ + Diphosphate  (cytosol)
   Genes: WP_081982259.1

68. Nucleoside-triphosphatase (GTP) (NTP3), EC 3.6.5.6
   GTP + H2O -> GDP + H+ + Phosphate  (cytosol)
   Genes: WP_034088599.1 or WP_042437677.1

69. Nucleoside triphosphate pyrophosphorylase (gtp) (NTPP2), EC 3.6.1.8
   GTP + H2O -> GMP + H+ + Diphosphate  (cytosol)
   Genes: WP_034088220.1 or WP_034088787.1

70. Nucleoside triphosphate pyrophosphorylase (atp) (NTPP6), EC 3.6.1.8
   ATP + H2O -> AMP + H+ + Diphosphate  (cytosol)
   Genes: WP_034088787.1

71. Nucleoside triphosphate tripolyhydrolase (NTPTP2)
   GTP + H2O -> Guanosine + Inorganic triphosphate  (cytosol)
   Genes: WP_034088132.1

72. Ribonucleoside-diphosphate reductase (ADP) (RNDR1), EC 1.17.4.1
   ADP + Reduced thioredoxin -> DADP + H2O + Oxidized thioredoxin  (cytosol)
   Genes: WP_034089359.1 or WP_034090263.1 or (WP_034088582.1 and WP_034093078.1)

73. Deoxyadenylate kinase (DADK), EC 2.7.4.3
   ATP + DAMP <-> ADP + DADP  (cytosol)
   Genes: WP_034088288.1 or WP_034089825.1 or WP_081982483.1

74. Nucleoside-diphosphate kinase (ATP:dADP) (NDPK8), EC 2.7.4.6
   ATP + DADP <-> ADP + DATP  (cytosol)
   Genes: WP_034088202.1

75. Nucleoside triphosphate pyrophosphorylase (datp) (NTPP5), EC 3.6.1.19
   DATP + H2O -> DAMP + H+ + Diphosphate  (cytosol)
   Genes: WP_034088787.1 or WP_052070109.1

76. Ribonucleoside-diphosphate reductase (GDP) (RNDR2), EC 1.17.4.1
   GDP + Reduced thioredoxin -> DGDP + H2O + Oxidized thioredoxin  (cytosol)
   Genes: WP_034089359.1 or WP_034090263.1 or (WP_034088582.1 and WP_034093078.1)

77. Deoxyguanylate kinase (dGMP:ATP) (DGK1), EC 2.7.4.8
   ATP + DGMP <-> ADP + DGDP  (cytosol)
   Genes: WP_034087644.1

78. Nucleoside-diphosphate kinase (ATP:dGDP) (NDPK5), EC 2.7.4.6
   ATP + DGDP <-> ADP + DGTP  (cytosol)
   Genes: WP_034088202.1

79. Nucleoside triphosphate pyrophosphorylase (dgtp) (NTPP1), EC 3.6.1.19
   DGTP + H2O -> DGMP + H+ + Diphosphate  (cytosol)
   Genes: WP_034088220.1 or WP_034088787.1

80. Nucleoside triphosphate tripolyhydrolase (NTPTP1), EC 3.1.5.1
   DGTP + H2O -> Deoxyguanosine + Inorganic triphosphate  (cytosol)
   Genes: WP_034088132.1

81. Ribonucleoside-diphosphate reductase (UDP) (RNDR4), EC 1.17.4.1
   Reduced thioredoxin + UDP -> DUDP + H2O + Oxidized thioredoxin  (cytosol)
   Genes: WP_034089359.1 or WP_034090263.1 or (WP_034088582.1 and WP_034093078.1)

82. Ribonucleoside-triphosphate reductase (GTP) (flavodoxin) (RNTR2c)
   GTP + Flavodoxin (reduced) - obsolete -> DGTP + H2O + Flavodoxin (oxidized) - obsolete  (cytosol)

83. Xanthosine hydrolase (XTSNH), EC 3.2.2.1
   H2O + Xanthosine -> D-Ribose + Xanthine  (cytosol)
   Genes: WP_052069104.1

Genes: WP_034089790.1, WP_034089952.1, WP_042436908.1, WP_034088288.1, WP_034089825.1, WP_034090597.1, WP_034091657.1, WP_081982889.1, WP_081983287.1, WP_034087895.1, WP_034094476.1, WP_034090327.1, WP_081982421.1, WP_034088974.1, WP_034091383.1, WP_042437249.1, WP_052069611.1, WP_081983367.1, WP_034093683.1, WP_081983431.1, WP_081982483.1, WP_034089318.1, WP_034087644.1, WP_034089423.1, WP_034089902.1, WP_034090279.1, WP_034092565.1, WP_034093009.1, WP_052070032.1, WP_081983286.1, WP_081983358.1, WP_034089609.1, WP_034088787.1, WP_034090308.1, WP_042437621.1, WP_034091224.1, WP_034086900.1, WP_034087516.1, WP_042440252.1, WP_042438291.1, WP_052069104.1, WP_034088202.1, WP_081982259.1, WP_034088586.1, WP_034090097.1, WP_081982296.1, WP_034088599.1, WP_042437677.1, WP_034088220.1, WP_034088474.1, WP_034088668.1, WP_052070109.1, WP_034088132.1, WP_034090585.1, WP_034093077.1, WP_034089359.1, WP_034090263.1, WP_034088582.1, WP_034093078.1, WP_034093746.1, WP_034089406.1, WP_034093882.1, WP_034089522.1, WP_081983232.1, WP_081982464.1